# Dioxin degradation - Novosphingobium aromaticivorans
KEGG pathway nar00621
Organism: Novosphingobium aromaticivorans (Prokaryotes > Bacteria > Alphaproteobacteria > Novosphingobium)
Derived from the reference map by orthology, which does not show that the pathway is active here.
Class: Metabolism > Xenobiotics biodegradation and metabolism

Dioxins and dioxin-like compounds, including PCDDs, PCDFs and PCBs, are persistent organic pollutants (POPs) that are resistant to environmental degradation. However, POPs can be degraded by certain microorganisms with acquisition of a novel set of enzymes, such as biphenyl degradation by Paraburkholderia xenovorans LB400 involving four novel enzymes encoded in operon-like structures. DDT, another POP, and carbazol are also known to be degraded in similar pathways.

## Reactions
- 2-Hydroxy-2,4-pentadienoate => 4-Hydroxy-2-oxopentanoate. 2-Hydroxy-2,4-pentadienoate + H2O <=> 4-Hydroxy-2-oxopentanoate (R02601, EC 4.2.1.80). Catalysed by 2-keto-4-pentenoate hydratase: Saro_3511, Saro_3854; 2-oxopent-4-enoate/cis-2-oxohex-4-enoate hydratase: Saro_3689.
- 4-Hydroxy-2-oxopentanoate => Pyruvate + Acetaldehyde. Acetaldehyde + Pyruvate <=> 4-Hydroxy-2-oxopentanoate (R00750, EC 4.1.3.39). Catalysed by 4-hydroxy 2-oxovalerate aldolase: Saro_3852, Saro_3687.
- Acetaldehyde => Acetyl-CoA. Acetaldehyde + CoA + NAD+ <=> Acetyl-CoA + NADH + H+ (R00228, EC 1.2.1.10). Catalysed by acetaldehyde dehydrogenase: Saro_3688, Saro_3853.
- 2-Hydroxymuconate <=> gamma-Oxalocrotonate (R03966, EC 5.3.2.6). Catalysed by 4-oxalocrotonate tautomerase: Saro_3850.
- gamma-Oxalocrotonate => 2-Hydroxy-2,4-pentadienoate. gamma-Oxalocrotonate <=> 2-Hydroxy-2,4-pentadienoate + CO2 (R02602, EC 4.1.1.77). Catalysed by 2-oxo-3-hexenedioate decarboxylase: Saro_3851.
